Nucleotide Salvage Pathway in Thiomonas intermedia ATCC 15466
Subsystem of EMBL GEMs Thiomonas intermedia ATCC 15466, a genome-scale metabolic model of Thiomonas intermedia ATCC 15466. It holds 83 reactions and 58 genes.
The model file names no subsystems; reactions are grouped by the subsystem or pathway that their identifiers have in BiGG, VMH, KEGG or MetaCyc, so a group may be only a fragment of its pathway.

1. Adenylate kinase, EC 2.7.4.3
   AMP + ATP ⇌ 2 ADP  (cytosol)
   Genes: WP_079419634.1

2. Adentylate kinase (GTP), EC 2.7.4.4
   AMP + GTP ⇌ ADP + GDP  (cytosol)
   Genes: WP_079419634.1

3. Adenylate cyclase, EC 4.6.1.1
   ATP → CAMP + Diphosphate  (cytosol)
   Genes: WP_079416283.1 or WP_079419642.1

4. 3',5'-cyclic-nucleotide phosphodiesterase, EC 3.1.4.53
   CAMP + H2O → AMP + H+  (cytosol)
   Genes: WP_079415176.1 or WP_079416965.1 or WP_079417802.1 or WP_079418214.1

5. ADPribose diphosphatase, EC 3.6.1.13
   ADPribose + H2O → AMP + 2 H+ + Alpha-D-Ribose 5-phosphate  (cytosol)
   Genes: WP_079418994.1 or WP_079420639.1

6. AMP nucleosidase, EC 3.2.2.4
   AMP + H2O → Adenine + Alpha-D-Ribose 5-phosphate  (cytosol)
   Genes: WP_079419381.1

7. Adenine phosphoribosyltransferase, EC 2.4.2.8
   Adenine + 5-Phospho-alpha-D-ribose 1-diphosphate → AMP + Diphosphate  (cytosol)
   Genes: WP_079416959.1

8. Ap4A synthetase, EC 2.7.7
   2 ATP + H+ → P1,P4-Bis(5'-adenosyl) tetraphosphate + Diphosphate  (cytosol)
   Genes: WP_079416044.1

9. Ap4A hydrolase, EC 3.6.1.41
   P1,P4-Bis(5'-adenosyl) tetraphosphate + H2O → 2 ADP + 2 H+  (cytosol)
   Genes: WP_079419203.1 or WP_079419559.1

10. ATP amine hydrolysis (spontaneous), EC 3.5.4.18
   ATP + H+ + H2O → ITP + Ammonium  (cytosol)
   Genes: none (spontaneous)

11. Adentylate kinase (ITP)
   AMP + ITP ⇌ ADP + IDP  (cytosol)
   Genes: WP_079419634.1

12. Nucleoside-triphosphatase (ITP), EC 3.6.1.5
   H2O + ITP → H+ + IDP + Phosphate  (cytosol)
   Genes: WP_079419187.1

13. Nucleoside triphosphate pyrophosphorylase (itp), EC 3.6.1.8
   H2O + ITP → H+ + IMP + Diphosphate  (cytosol)
   Genes: WP_079415804.1

14. 5'-nucleotidase (IMP), EC 3.1.3.5
   H2O + IMP → Inosine + Phosphate  (cytosol)
   Genes: WP_079416060.1

15. Insosine kinase, EC 2.7.1.73
   ATP + Inosine → ADP + H+ + IMP  (cytosol)

16. Cytosine deaminase, EC 3.5.4.1
   Cytosine + H+ + H2O → Ammonium + Uracil  (cytosol)
   Genes: WP_079418224.1 or WP_079419467.1

17. Deoxyuridine phosphorylase, EC 2.4.2.4
   Deoxyuridine + Phosphate ⇌ 2-Deoxy-D-ribose 1-phosphate + Uracil  (cytosol)

18. Purine-nucleoside phosphorylase (Deoxyinosine), EC 2.4.2.4
   Deoxyinosine + Phosphate ⇌ 2-Deoxy-D-ribose 1-phosphate + Hypoxanthine  (cytosol)

19. Hypoxanthine dehydrogenase, EC 1.17.1.4
   H2O + Hypoxanthine + Nicotinamide adenine dinucleotide → H+ + Nicotinamide adenine dinucleotide - reduced + Xanthine  (cytosol)
   Genes: WP_079415343.1 or WP_079415345.1 or (WP_079420033.1 and WP_079420035.1)

20. Purine-nucleoside phosphorylase (Xanthosine), EC 2.4.2.1
   Phosphate + Xanthosine ⇌ Alpha-D-Ribose 1-phosphate + Xanthine  (cytosol)

21. Xanthine dehydrogenase, EC 1.17.1.4
   H2O + Nicotinamide adenine dinucleotide + Xanthine → H+ + Nicotinamide adenine dinucleotide - reduced + Urate  (cytosol)
   Genes: WP_079415343.1 or WP_079415345.1 or (WP_079420033.1 and WP_079420035.1)

22. Xanthine phosphoribosyltransferase, EC 2.4.2.8
   5-Phospho-alpha-D-ribose 1-diphosphate + Xanthine → Diphosphate + Xanthosine 5'-phosphate  (cytosol)
   Genes: WP_079419459.1

23. 5'-nucleotidase (XMP), EC 3.1.3.5
   H2O + Xanthosine 5'-phosphate → Phosphate + Xanthosine  (cytosol)
   Genes: WP_079416060.1

24. Hypoxanthine phosphoribosyltransferase (Hypoxanthine), EC 2.4.2.8
   Hypoxanthine + 5-Phospho-alpha-D-ribose 1-diphosphate → IMP + Diphosphate  (cytosol)
   Genes: WP_079419459.1

25. Uracil phosphoribosyltransferase, EC 2.4.2.9
   5-Phospho-alpha-D-ribose 1-diphosphate + Uracil → Diphosphate + UMP  (cytosol)
   Genes: WP_079418530.1 or WP_079419157.1

26. 5'-nucleotidase (UMP), EC 3.1.3.5
   H2O + UMP → Phosphate + Uridine  (cytosol)
   Genes: WP_079416060.1

27. Uridine kinase  ATPUridine, EC 2.7.1.48
   ATP + Uridine → ADP + H+ + UMP  (cytosol)

28. UMP kinase, EC 2.7.4.4
   ATP + UMP ⇌ ADP + UDP  (cytosol)
   Genes: WP_079415769.1

29. Diguanylate cyclase
   2 GTP → 2 Diphosphate + Cyclic diguanosine monophosphate  (cytosol)
   Genes: WP_079415078.1 or WP_079415191.1 or WP_079415416.1 or WP_079415918.1 or WP_079416086.1 or WP_079416090.1 or WP_079416965.1 or WP_079417257.1 or WP_079418509.1 or WP_079419147.1 or WP_079420100.1 or WP_079420404.1

30. GTP amine hydrolysis (spontaneous)
   GTP + H+ + H2O → Ammonium + XTP  (cytosol)
   Genes: none (spontaneous)

31. Nucleoside triphosphate pyrophosphorylase (xtp), EC 3.6.1.66
   H2O + XTP → H+ + Diphosphate + Xanthosine 5'-phosphate  (cytosol)
   Genes: WP_079415804.1

32. Guanylate cyclase, EC 4.6.1.2
   GTP → 3',5'-Cyclic GMP + Diphosphate  (cytosol)
   Genes: WP_079416283.1

33. 3',5'-cyclic-nucleotide phosphodiesterase, EC 3.1.4.35
   3',5'-Cyclic GMP + H2O → GMP + H+  (cytosol)
   Genes: WP_079416965.1 or WP_079417802.1 or WP_079418214.1

34. Guanylate kinase (GMP:ATP), EC 2.7.4.8
   ATP + GMP ⇌ ADP + GDP  (cytosol)
   Genes: WP_079415814.1

35. 5'-nucleotidase (GMP), EC 3.1.3.5
   GMP + H2O → Guanosine + Phosphate  (cytosol)
   Genes: WP_079416060.1

36. Guanosine kinase, EC 2.7.1.73
   ATP + Guanosine → ADP + GMP + H+  (cytosol)

37. Guanine deaminase, EC 3.5.4.3
   Guanine + H+ + H2O → Ammonium + Xanthine  (cytosol)
   Genes: WP_079420042.1

38. Guanine phosphoribosyltransferase, EC 2.4.2.8
   Guanine + 5-Phospho-alpha-D-ribose 1-diphosphate → GMP + Diphosphate  (cytosol)
   Genes: WP_079419459.1

39. Linear diguanylate phosphodiesterase
   H2O + 5-Phosphoguanylyl(3->5)guanosine → 2 GMP + H+  (cytosol)

40. Nucleoside-diphosphate kinase (ATP:GDP), EC 2.7.4.6
   ATP + GDP ⇌ ADP + GTP  (cytosol)
   Genes: WP_079419431.1 or WP_079419634.1

41. Nucleoside-diphosphate kinase (ATP:UDP), EC 2.7.4.6
   ATP + UDP ⇌ ADP + UTP  (cytosol)
   Genes: WP_079419431.1 or WP_079419634.1

42. Ribonucleoside triphosphate reductase  UTP, EC 1.17.4.2
   Reduced thioredoxin + UTP → DUTP + H2O + Oxidized thioredoxin  (cytosol)
   Genes: WP_079417368.1

43. DUTP diphosphatase, EC 3.6.1.23
   DUTP + H2O → DUMP + H+ + Diphosphate  (cytosol)
   Genes: WP_079416334.1

44. 5'-nucleotidase (dUMP), EC 3.1.3.89
   DUMP + H2O → Deoxyuridine + Phosphate  (cytosol)
   Genes: WP_079416060.1

45. Deoxyuridine kinase (ATP:Deoxyuridine), EC 2.7.1.21
   ATP + Deoxyuridine → ADP + DUMP + H+  (cytosol)

46. Thymidylate synthase, EC 2.1.1.45
   DUMP + 5,10-Methylenetetrahydrofolate → 7,8-Dihydrofolate + DTMP  (cytosol)
   Genes: WP_079419996.1 or WP_079420679.1

47. DTMP kinase, EC 2.7.4.9
   ATP + DTMP ⇌ ADP + DTDP  (cytosol)
   Genes: WP_079420172.1

48. Nucleoside-diphosphate kinase (ATP:dTDP), EC 2.7.4.6
   ATP + DTDP ⇌ ADP + DTTP  (cytosol)
   Genes: WP_079419431.1 or WP_079419634.1

49. 5'-nucleotidase (dTMP), EC 3.1.3.89
   DTMP + H2O → Phosphate + Thymidine  (cytosol)
   Genes: WP_079416060.1

50. Thymidine kinase (ATP:thymidine), EC 2.7.1.21
   ATP + Thymidine → ADP + DTMP + H+  (cytosol)

51. Uridylate kinase (dUMP), EC 2.7.4.9
   ATP + DUMP ⇌ ADP + DUDP  (cytosol)
   Genes: WP_079415769.1 or WP_079420172.1

52. Nucleoside-diphosphate kinase (ATP:dUDP), EC 2.7.4.6
   ATP + DUDP ⇌ ADP + DUTP  (cytosol)
   Genes: WP_079419431.1 or WP_079419634.1

53. Nicotinate-nucleotide adenylyltransferase, EC 2.7.7.18
   ATP + H+ + Nicotinate D-ribonucleotide ⇌ Deamino-NAD+ + Diphosphate  (cytosol)
   Genes: WP_079418813.1

54. 5'-nucleotidase (dIMP)
   DIMP + H2O → Deoxyinosine + Phosphate  (cytosol)
   Genes: WP_079416060.1

55. 5'-nucleotidase (dCMP), EC 3.1.3.89
   DCMP + H2O → Deoxycytidine + Phosphate  (cytosol)
   Genes: WP_079416060.1

56. 5'-nucleotidase (CMP), EC 3.1.3.91
   CMP + H2O → Cytidine + Phosphate  (cytosol)
   Genes: WP_079416060.1

57. ATP:cytidine 5'-phosphotransferase, EC 2.7.1.48
   ATP + Cytidine → ADP + CMP + H+  (cytosol)

58. 5'-nucleotidase (AMP), EC 3.1.3.5
   AMP + H2O → Adenosine + Phosphate  (cytosol)
   Genes: WP_079416060.1

59. Adenosine deaminase, EC 3.5.4.4
   Adenosine + H+ + H2O → Inosine + Ammonium  (cytosol)
   Genes: WP_079420055.1

60. Adenosine kinase, EC 2.7.1.74
   Adenosine + ATP → ADP + AMP + H+  (cytosol)
   Genes: WP_079416046.1 or WP_079419634.1

61. Nucleoside-triphosphatase (GTP), EC 3.6.5.6
   GTP + H2O → GDP + H+ + Phosphate  (cytosol)
   Genes: WP_079419187.1

62. Nucleoside triphosphate pyrophosphorylase (gtp), EC 3.6.1.8
   GTP + H2O → GMP + H+ + Diphosphate  (cytosol)
   Genes: WP_079416865.1

63. Ribonucleoside-diphosphate reductase (ADP), EC 1.17.4.1
   ADP + Reduced thioredoxin → DADP + H2O + Oxidized thioredoxin  (cytosol)
   Genes: WP_079415881.1 or WP_079419497.1 or (WP_079416817.1 and WP_079420374.1)

64. Deoxyadenylate kinase, EC 2.7.4.3
   ATP + DAMP ⇌ ADP + DADP  (cytosol)
   Genes: WP_079419634.1 or WP_079420544.1

65. Nucleoside-diphosphate kinase (ATP:dADP), EC 2.7.4.6
   ATP + DADP ⇌ ADP + DATP  (cytosol)
   Genes: WP_079419431.1 or WP_079419634.1

66. Nucleoside triphosphate pyrophosphorylase (datp), EC 3.6.1.19
   DATP + H2O → DAMP + H+ + Diphosphate  (cytosol)
   Genes: WP_079417251.1

67. 5'-nucleotidase (dAMP), EC 3.1.3.89
   DAMP + H2O → Deoxyadenosine + Phosphate  (cytosol)
   Genes: WP_079416060.1

68. Deoxyadenosine deaminase, EC 3.5.4.4
   Deoxyadenosine + H+ + H2O → Deoxyinosine + Ammonium  (cytosol)
   Genes: WP_079420055.1

69. Ribonucleoside-diphosphate reductase (GDP), EC 1.17.4.1
   GDP + Reduced thioredoxin → DGDP + H2O + Oxidized thioredoxin  (cytosol)
   Genes: WP_079415881.1 or WP_079419497.1 or (WP_079416817.1 and WP_079420374.1)

70. Deoxyguanylate kinase (dGMP:ATP), EC 2.7.4.8
   ATP + DGMP ⇌ ADP + DGDP  (cytosol)
   Genes: WP_079415814.1

71. Nucleoside-diphosphate kinase (ATP:dGDP), EC 2.7.4.6
   ATP + DGDP ⇌ ADP + DGTP  (cytosol)
   Genes: WP_079419431.1 or WP_079419634.1

72. Nucleoside triphosphate pyrophosphorylase (dgtp), EC 3.6.1.19
   DGTP + H2O → DGMP + H+ + Diphosphate  (cytosol)
   Genes: WP_079416865.1

73. 5'-nucleotidase (dGMP), EC 3.1.3.89
   DGMP + H2O → Deoxyguanosine + Phosphate  (cytosol)
   Genes: WP_079416060.1

74. Nucleoside triphosphate tripolyhydrolase, EC 3.1.5.1
   DGTP + H2O → Deoxyguanosine + Inorganic triphosphate  (cytosol)
   Genes: WP_079416519.1

75. Ribonucleoside-diphosphate reductase (UDP), EC 1.17.4.1
   Reduced thioredoxin + UDP → DUDP + H2O + Oxidized thioredoxin  (cytosol)
   Genes: WP_079415881.1 or WP_079419497.1 or (WP_079416817.1 and WP_079420374.1)

76. Ribonucleoside triphosphate reductase  ATP, EC 1.17.4.2
   ATP + Reduced thioredoxin → DATP + H2O + Oxidized thioredoxin  (cytosol)
   Genes: WP_079417368.1

77. Ribonucleoside triphosphate reductase  GTP, EC 1.17.4.2
   GTP + Reduced thioredoxin → DGTP + H2O + Oxidized thioredoxin  (cytosol)
   Genes: WP_079417368.1

78. DCTP deaminase, EC 3.5.4.13
   DCTP + H+ + H2O → DUTP + Ammonium  (cytosol)
   Genes: WP_079416813.1

79. Nucleoside-diphosphate kinase (ATP:CDP), EC 2.7.4.6
   ATP + CDP ⇌ ADP + CTP  (cytosol)
   Genes: WP_079419431.1 or WP_079419634.1

80. Nucleoside-triphosphatase (CTP), EC 3.6.1.5
   CTP + H2O → CDP + H+ + Phosphate  (cytosol)
   Genes: WP_079419187.1

81. Ribonucleoside-diphosphate reductase (CDP), EC 1.17.4.1
   CDP + Reduced thioredoxin → DCDP + H2O + Oxidized thioredoxin  (cytosol)
   Genes: WP_079415881.1 or WP_079419497.1 or (WP_079416817.1 and WP_079420374.1)

82. Nucleoside-diphosphate kinase (ATP:dCDP), EC 2.7.4.6
   ATP + DCDP ⇌ ADP + DCTP  (cytosol)
   Genes: WP_079419431.1 or WP_079419634.1

83. Ribonucleoside triphosphate reductase  CTP, EC 1.17.4.2
   CTP + Reduced thioredoxin → DCTP + H2O + Oxidized thioredoxin  (cytosol)
   Genes: WP_079417368.1

Genes: WP_079420055.1, WP_079419634.1, WP_079416283.1, WP_079419642.1, WP_079416046.1, WP_079418994.1, WP_079420639.1, WP_079416959.1, WP_079419381.1, WP_079419203.1, WP_079419559.1, WP_079416044.1, WP_079418224.1, WP_079419467.1, WP_079420544.1, WP_079416813.1, WP_079415814.1, WP_079415078.1, WP_079415191.1, WP_079415416.1, WP_079415918.1, WP_079416086.1, WP_079416090.1, WP_079416965.1, WP_079417257.1, WP_079418509.1, WP_079419147.1, WP_079420100.1, WP_079420404.1, WP_079420172.1, WP_079416334.1, WP_079420042.1, WP_079419459.1, WP_079415343.1, WP_079415345.1, WP_079420033.1, WP_079420035.1, WP_079419431.1, WP_079418813.1, WP_079416060.1, WP_079419187.1, WP_079416865.1, WP_079415804.1, WP_079417251.1, WP_079416519.1, WP_079415176.1, WP_079417802.1, WP_079418214.1, WP_079415881.1, WP_079419497.1, WP_079416817.1, WP_079420374.1, WP_079417368.1, WP_079419996.1, WP_079420679.1, WP_079415769.1, WP_079418530.1, WP_079419157.1